Organism: Amborella trichopoda
Source: MapMan bin assignment (PLAZA 5.0)

Component LFR (1):
ATR0665G105

Component G2481-1 (1):
ATR0317G002

Component DSSP-related (1):
ATR0064G022

Component LUH (4):
ATR0736G039, ATR0794G041, ATR0083G002, ATR0665G158

MapMan bin: Chromatin organisation > nucleosome remodeling > SWI/SNF chromatin remodeling complexes > plant-specific components
Identifier: 12.4.1.3
Parent bin: Chromatin organisation > nucleosome remodeling > SWI/SNF chromatin remodeling complexes
Child terms with annotated genes: Chromatin organisation > nucleosome remodeling > SWI/SNF chromatin remodeling complexes > plant-specific components > component LFR (1); Chromatin organisation > nucleosome remodeling > SWI/SNF chromatin remodeling complexes > plant-specific components > component G2481-1 (1); Chromatin organisation > nucleosome remodeling > SWI/SNF chromatin remodeling complexes > plant-specific components > component DSSP-related (1); Chromatin organisation > nucleosome remodeling > SWI/SNF chromatin remodeling complexes > plant-specific components > component LUH (4)
